Organism: Nakamurella multipartita DSM 44233. Proteins placed by automatic annotation (unreviewed entries).

Sub-pathway: L-threonine from L-aspartate
Step 1 of 5: aspartate kinase (EC 2.7.2.4). Genes: Namu_0694 (C8X8D2)
  L-aspartate + ATP = 4-phospho-L-aspartate + ADP [RHEA:23776]
Step 2 of 5: aspartate-semialdehyde dehydrogenase (EC 1.2.1.11). Genes: asd (Namu_0695, C8X8D3)
  L-aspartate 4-semialdehyde + phosphate + NADP(+) = 4-phospho-L-aspartate + NADPH + H(+) [RHEA:24284]
Step 3 of 5: homoserine dehydrogenase (EC 1.1.1.3). Genes: Namu_2095 (C8XIA4)
  L-homoserine + NAD(+) = L-aspartate 4-semialdehyde + NADH + H(+) [RHEA:15757]
  L-homoserine + NADP(+) = L-aspartate 4-semialdehyde + NADPH + H(+) [RHEA:15761]
Step 4 of 5: homoserine kinase (EC 2.7.1.39). Genes: thrB (Namu_2097, C8XIA6)
  L-homoserine + ATP = O-phospho-L-homoserine + ADP + H(+) [RHEA:13985]
Step 5 of 5: threonine synthase (EC 4.2.3.1). Genes: Namu_2096 (C8XIA5)
  O-phospho-L-homoserine + H2O = L-threonine + phosphate [RHEA:10840]

Pathway: L-threonine biosynthesis (amino-acid biosynthesis) in Nakamurella multipartita DSM 44233.
